Hippo signaling pathway - multiple species - Mugil cephalus (flathead mullet)
KEGG pathway mcep04392
Organism: Mugil cephalus (flathead mullet) (Eukaryotes > Animals > Fishes > other Teleostei)
Genes are placed on KEGG's reference pathway by orthology. The organism may not use every step.
Class: Environmental Information Processing > Signal transduction

Hippo signaling pathways control diverse aspects of cell proliferation, survival, and morphogenesis in eukaryotes. The core organization of these networks is conserved over a billion years of evolution, with related forms described in animals and fungi. In Drosophila and mammals, Hippo/MST co-operate with Mats/Mob1 and Salvador/WW45 to activate Warts/LATS, which negatively regulates Yorkie/YAP. Yorkie/YAP interact with Scalloped/TEAD to promote gene transcriptions and control organ size through the balance between cell proliferation and apoptosis. In C. elegans, WTS-1 YAP-1 EGL-44 axis is conserved and regulates thermotolerance and healthy lifespan. In S. cerevisiae, the LATS-related Dbf2 or Dbf20 kinase in complex with Mob1 controls mitotic exit and cytokinesis, and the Hippo/MST family of kinases, STE-20, modulates Tec1, the putative yeast TEAD ortholog.

Interactions and regulation (reference wiring, genes placed by orthology):
* Key: -> activation, -| inhibition, => induced expression, =| repressed expression, --- binding, -+- dissociation, ..> indirect effect, -/- lost interaction, ... state change.
* dchs2/125013380 [DCHS1_2]/125020817 [DCHS1_2] -> the complex of wwc1 + nf2a/nf2b + frmd6/zgc:172136/125022638 [FRMD1] (indirect effect)
* rassf1/125006561 [RASSF1] -> stk3
* stk3 -> lats2; mob1a/124996506 [MOB1] (phosphorylation)
* lats2 -| yap1/125021433 [YAP1] (phosphorylation)
* rassf6 -| stk3
* 125007781 [FAT4]/125013032 [FAT4] -> the complex of wwc1 + nf2a/nf2b + frmd6/zgc:172136/125022638 [FRMD1] (indirect effect)
* csnk1e/124998461 [CSNK1E] -> the complex of wwc1 + nf2a/nf2b + frmd6/zgc:172136/125022638 [FRMD1] (indirect effect)
* wwc1 -> the complex of sav1 + stk3 (indirect effect)
* rassf2b/rassf4a -| stk3
* ajuba/limd1a/125005659 [AJUBA] -| sav1; lats2
* yap1/125021433 [YAP1] --- tead1b group (tead1b, tead3b, tead3a, tead1a, 125014630 [TEAD])
* dchs2/125013380 [DCHS1_2]/125020817 [DCHS1_2] -> the complex of wwc1 + nf2a/nf2b (indirect effect)
* 125007781 [FAT4]/125013032 [FAT4] -> the complex of wwc1 + nf2a/nf2b (indirect effect)
* csnk1e/124998461 [CSNK1E] -> the complex of wwc1 + nf2a/nf2b (indirect effect)
* wwc1 -> the complex of sav1 + stk3 (indirect effect)
* lats2 -| yap1/125021433 [YAP1]
* pak1 -> tead1b group (indirect effect)

Genes:
* pak1 (125013133): serine/threonine-protein kinase PAK 1 isoform X1 [K04409; EC 2.7.11.1]
* stk3 (125019535): serine/threonine-protein kinase 3 [K04412]
* 124996506: MOB kinase activator 1 [K06685]
* mob1a (125012189): MOB kinase activator 1 [K06685]
* lats2 (125017901): serine/threonine-protein kinase LATS1/2 [K08791; EC 2.7.11.1]
* 124998461: casein kinase I [K08960; EC 2.7.11.1]
* csnk1e (125022869): casein kinase I isoform X1 [K08960; EC 2.7.11.1]
* tead1b (125005273): transcriptional enhancer factor TEF-1 isoform X1 [K09448]
* tead3b (125006179): TEA domain family member 3 b isoform X1 [K09448]
* tead3a (125011859): transcriptional enhancer factor TEF-5 [K09448]
* 125014630: transcriptional enhancer factor TEF-3-like [K09448]
* tead1a (125015106): transcriptional enhancer factor TEF-1a [K09448]
* 125006561: Ras association domain-containing protein 1 [K09850]
* rassf1 (125006896): Ras association domain-containing protein 1 [K09850]
* rassf2b (125012476): Ras association domain-containing protein 2/4 [K09851]
* rassf4a (125019110): Ras association domain-containing protein 2/4 [K09851]
* rassf6 (124996231): Ras association domain-containing protein 6 [K09854]
* dchs2 (125004106): protocadherin-23 [K16507]
* 125013380: protocadherin-16-like [K16507]
* 125020817: LOW QUALITY PROTEIN: protocadherin-16-like [K16507]
* 125007781: protocadherin Fat 4 isoform X1 [K16669]
* 125013032: protocadherin Fat 4 [K16669]
* 125005659: Wilms tumor protein 1-interacting protein homolog [K16682]
* ajuba (125008105): LIM domain-containing protein ajuba [K16682]
* limd1a (125016729): Wilms tumor protein 1-interacting protein [K16682]
* nf2a (125012553): merlin [K16684]
* nf2b (125021786): merlin [K16684]
* wwc1 (125021318): protein KIBRA [K16685]
* sav1 (125023565): scaffold protein salvador [K16686]
* yap1 (125013356): transcriptional coactivator YAP1 [K16687]
* 125021433: transcriptional coactivator YAP1 [K16687]
* zgc:172136 (125019293): FERM domain-containing protein 1 [K16821]
* 125022638: FERM domain-containing protein 1 [K16821]
* frmd6 (125023725): FERM domain-containing protein 6 [K16822]
